MapMan bin: Nucleotide metabolism > pyrimidines > catabolism > dihydropyrimidine dehydrogenase (PYD1)
Species: Digitaria exilis
Database: MapMan bin assignment (PLAZA 5.0)
Identifier: 6.2.4.3
Parent bin: Nucleotide metabolism > pyrimidines > catabolism

Genes assigned to this bin (2):
- Dexi1B01G0025600
- Dexi1A01G0026760
